Citric acid cycle in Bifidobacterium kashiwanohense DSM 21854
Subsystem of AGORA2 Bifidobacterium kashiwanohense DSM 21854, a genome-scale metabolic model of Bifidobacterium kashiwanohense DSM 21854, version 2.01. It holds 14 reactions and 8 genes.

1. aconitase (half-reaction A, Citrate hydro-lyase), EC 4.2.1.3
   Citrate ⇌ cis-Aconitate + H2O  (cytosol)
   Genes: unknown gene and g.239945.CDS.825
   MetaNetX MNXR443

2. aconitase (half-reaction B, Isocitrate hydro-lyase), EC 4.2.1.3
   cis-Aconitate + H2O ⇌ Isocitrate  (cytosol)
   Genes: g.239945.CDS.825 and unknown gene
   MetaNetX MNXR30609

3. Oxaloacetate synthase, reversible, EC 2.3.3.1, 2.3.3.3, 4.1.3.7
   Citrate + CoA + H+ ⇌ Acetyl-CoA + H2O + Oxaloacetate  (cytosol)
   Genes: g.239945.CDS.717 or g.239945.CDS.964
   MetaNetX MNXR1298

4. Malate Dehydrogenase, EC 1.1.1.299, 1.1.1.37
   L-malate + NAD+ ⇌ H+ + NADH + Oxaloacetate  (cytosol)
   Rhea 21435; KEGG R00342; MetaNetX MNXR101439

5. ITP oxaloacetate carboxy lyase adding ITP phosphoenolpyruvate forming, irreversible
   ITP(3-) + Oxaloacetate → CO2 + IDP(3-) + Phosphoenolpyruvate  (cytosol)
   Genes: g.239945.CDS.596

6. phosphoenolpyruvate carboxykinase, EC 4.1.1.49
   ATP + Oxaloacetate ⇌ ADP + CO2 + Phosphoenolpyruvate  (cytosol)
   MetaNetX MNXR4383

7. succinate dehyrdogenase, EC 1.3.99.1
   FADH2 + Ubiquinone-8 ⇌ FAD + Ubiquinol-8  (cytosol)
   Genes: g.239945.CDS.67 and g.239945.CDS.442
   MetaNetX MNXR84240

8. fumarate reductase, EC 1.3.99.1
   Fumarate + Menaquinol 8 → Menaquinone 8 + Succinate  (cytosol)
   Genes: g.239945.CDS.442 or (g.239945.CDS.67 and g.239945.CDS.442)
   MetaNetX MNXR26704

9. succinate dehydrogenase, EC 1.3.5.2
   FAD + Succinate ⇌ FADH2 + Fumarate  (cytosol)
   Genes: g.239945.CDS.67 and g.239945.CDS.442 and unknown gene
   MetaNetX MNXR82874

10. fumarate reductase, EC 1.3.99.1
   2-Demethylmenaquinol 8 + Fumarate → 2-Demethylmenaquinone 8 + Succinate  (cytosol)
   Genes: g.239945.CDS.442 or (g.239945.CDS.442 and g.239945.CDS.67)
   MetaNetX MNXR69006

11. succinate dehydrogenase (irreversible), EC 1.3.5.2
   Ubiquinone-8 + Succinate → Fumarate + Ubiquinol-8  (cytosol)
   Genes: g.239945.CDS.442 or (g.239945.CDS.67 and g.239945.CDS.442)
   MetaNetX MNXR69008

12. fumarate reductase, EC 1.3.99.1
   Fumarate + Ubiquinol-8 → Ubiquinone-8 + Succinate  (cytosol)

13. succinyl-CoA synthetase (ADP-forming), EC 6.2.1.5
   ATP + CoA + Succinate ⇌ ADP + phosphate + Succinyl-CoA  (cytosol)
   Genes: g.239945.CDS.100 and g.239945.CDS.890
   MetaNetX MNXR4958

14. Fumarase, EC 4.2.1.2
   Fumarate + H2O ⇌ L-malate  (cytosol)
   Rhea 12463; KEGG R01082; MetaNetX MNXR99705

Genes: g.239945.CDS.825, g.239945.CDS.442, g.239945.CDS.67, g.239945.CDS.596, g.239945.CDS.717, g.239945.CDS.964, g.239945.CDS.100, g.239945.CDS.890